Protein homeostasis > ubiquitin-proteasome system > ubiquitin-fold protein deconjugation > ubiquitin deconjugation > UCH deubiquitinase activities
Olea europaea, MapMan bin assignment (PLAZA 5.0)

Identifier: 19.2.3.1.3
Parent bin: Protein homeostasis > ubiquitin-proteasome system > ubiquitin-fold protein deconjugation > ubiquitin deconjugation
Child terms with annotated genes: Protein homeostasis > ubiquitin-proteasome system > ubiquitin-fold protein deconjugation > ubiquitin deconjugation > UCH deubiquitinase activities > deubiquitinase (UCH1/2) (2); Protein homeostasis > ubiquitin-proteasome system > ubiquitin-fold protein deconjugation > ubiquitin deconjugation > UCH deubiquitinase activities > deubiquitinase (UCH3) (2)

Protein homeostasis > ubiquitin-proteasome system > ubiquitin-fold protein deconjugation > ubiquitin deconjugation > UCH deubiquitinase activities > deubiquitinase (UCH1/2) (2):
Oeu020448.1, Oeu023907.2

Protein homeostasis > ubiquitin-proteasome system > ubiquitin-fold protein deconjugation > ubiquitin deconjugation > UCH deubiquitinase activities > deubiquitinase (UCH3) (2):
- Oeu031158.1
- Oeu040685.1
